Transport, extracellular in Pelagirhabdus alkalitolerans S5
Subsystem of EMBL GEMs Pelagirhabdus alkalitolerans S5, a genome-scale metabolic model of Pelagirhabdus alkalitolerans S5. It holds 26 reactions and 15 genes.
The model file names no subsystems; reactions are grouped by the subsystem or pathway that their identifiers have in BiGG, VMH, KEGG or MetaCyc, so a group may be only a fragment of its pathway.

1. 4 aminobutyrate reversible transport in via proton symport (ABUTt2r)
   4-Aminobutanoate [extracellular space] + H+ [extracellular space] <=> 4-Aminobutanoate [cytosol] + H+ [cytosol]

2. Acetoacetate transport via proton symport (ACACt2)
   Acetoacetate [extracellular space] + H+ [extracellular space] <=> Acetoacetate [cytosol] + H+ [cytosol]

3. Acetaldehyde reversible transport (ACALDt)
   Acetaldehyde [extracellular space] <=> Acetaldehyde [cytosol]
   Genes: none (spontaneous)

4. L alanine reversible transport via proton symport (ALAt2r)
   L-Alanine [extracellular space] + H+ [extracellular space] <=> L-Alanine [cytosol] + H+ [cytosol]
   Genes: WP_090792226.1

5. Alanine-Sodium symporter (ALAt4)
   L-Alanine [extracellular space] + Sodium [extracellular space] => L-Alanine [cytosol] + Sodium [cytosol]
   Genes: WP_090792226.1

6. L arganine reversible transport via proton symport (ARGt2r)
   L-Arginine [extracellular space] + H+ [extracellular space] => L-Arginine [cytosol] + H+ [cytosol]
   Genes: WP_090793245.1

7. Benzoate transport (diffusion) (BZt)
   Benzoate [extracellular space] <=> Benzoate [cytosol]
   Genes: none (spontaneous)

8. Choline transport via proton symport (CHLt2)
   Choline [extracellular space] + H+ [extracellular space] <=> Choline [cytosol] + H+ [cytosol]
   Genes: WP_090794037.1

9. CO2 transporter via diffusion (CO2t)
   CO2 [extracellular space] <=> CO2 [cytosol]
   Genes: none (spontaneous)

10. Ethanolamine transport via diffusion  extracellular (ETHAt)
   Ethanolamine [extracellular space] <=> Ethanolamine [cytosol]

11. Glycolate transport via proton symport, reversible (GLYCLTt2r)
   Glycolate [extracellular space] + H+ [extracellular space] <=> Glycolate [cytosol] + H+ [cytosol]

12. Glycine reversible transport via proton symport (GLYt2r)
   Glycine [extracellular space] + H+ [extracellular space] <=> Glycine [cytosol] + H+ [cytosol]
   Genes: WP_090792226.1

13. Guanine reversible transport via proton symport (GUAt2r)
   Guanine [extracellular space] + H+ [extracellular space] => Guanine [cytosol] + H+ [cytosol]
   Genes: WP_090795142.1

14. H2O transport via diffusion (H2Ot)
   H2O [extracellular space] <=> H2O [cytosol]
   Genes: none (spontaneous)

15. H2St
   Hydrogen sulfide [extracellular space] <=> Hydrogen sulfide [cytosol]
   Genes: none (spontaneous)

16. Hypoxanthine reversible transport via proton symport (HXANt2r)
   H+ [extracellular space] + Hypoxanthine [extracellular space] => H+ [cytosol] + Hypoxanthine [cytosol]
   Genes: WP_090795142.1

17. Potassium reversible transport  via proton symport (Kt2r)
   H+ [extracellular space] + Potassium [extracellular space] => H+ [cytosol] + Potassium [cytosol]
   Genes: WP_090792679.1 or (WP_090792679.1 and WP_090795176.1) or (WP_090795977.1 and WP_090795979.1)

18. Sodium proton antiporter  HNA is 11 (NAt3_1)
   Sodium [cytosol] + H+ [extracellular space] => H+ [cytosol] + Sodium [extracellular space]
   Genes: WP_090793420.1 or WP_090793422.1 or WP_090793431.1 or WP_090793434.1

19. Sodium proton antiporter (H:NA is 1.5) (NAt3_15)
   2 Sodium [cytosol] + 3 H+ [extracellular space] => 3 H+ [cytosol] + 2 Sodium [extracellular space]
   Genes: WP_090794897.1

20. Ammonia reversible transport (NH4t)
   Ammonium [extracellular space] <=> Ammonium [cytosol]
   Genes: WP_090795428.1 (can also be spontaneous)

21. O2 transport  diffusion (O2t)
   O2 [extracellular space] <=> O2 [cytosol]
   Genes: none (spontaneous)

22. Pantothenate sodium symporter (PNTOt4)
   Sodium [extracellular space] + (R)-Pantothenate [extracellular space] <=> Sodium [cytosol] + (R)-Pantothenate [cytosol]
   Genes: WP_090795961.1

23. Putrescine/ornithine antiporter (PTRCORNt7)
   Ornithine [cytosol] + Putrescine [extracellular space] <=> Putrescine [cytosol] + Ornithine [extracellular space]

24. Succinate transport via proton symport (SUCCt2r)
   H+ [extracellular space] + Succinate [extracellular space] <=> H+ [cytosol] + Succinate [cytosol]

25. Thiamine transport in via proton symport (THMt2)
   H+ [extracellular space] + Thiamin [extracellular space] => H+ [cytosol] + Thiamin [cytosol]

26. Urea transport via facilitate diffusion (UREAt)
   Urea [extracellular space] <=> Urea [cytosol]

Genes: WP_090792226.1, WP_090793245.1, WP_090794037.1, WP_090795142.1, WP_090792679.1, WP_090795176.1, WP_090795977.1, WP_090795979.1, WP_090793420.1, WP_090793422.1, WP_090793431.1, WP_090793434.1, WP_090794897.1, WP_090795428.1, WP_090795961.1